Non-homologous end-joining - Paenibacillus terrae
KEGG pathway pta03450
Organism: Paenibacillus terrae (Prokaryotes > Bacteria > Bacilli > Paenibacillus)
Derived from the reference map by orthology, which does not show that the pathway is active here.
Class: Genetic Information Processing > Replication and repair

Genes
  HPL003_14090: Ku protein [K10979]
  HPL003_09370: ATP dependent DNA ligase [K01971; EC 6.5.1.1]
  HPL003_14050: eukaryotic-type DNA primase [K01971; EC 6.5.1.1]
